A KEGG organism pathway
Organism: Saimiri boliviensis boliviensis (Bolivian squirrel monkey) (Eukaryotes > Animals > Mammals > Primates)
Genes are placed on KEGG's reference pathway by orthology. The organism may not use every step.

[Reaction sequence 1]
1. 3-Phospho-D-glycerate <=> 3-Phosphonooxypyruvate. 3-Phospho-D-glycerate + NAD+ <=> 3-Phosphonooxypyruvate + NADH + H+ (R01513, EC 1.1.1.95). Catalysed by D-3-phosphoglycerate dehydrogenase / 2-oxoglutarate reductase: PHGDH (101044177).
2. 3-Phosphonooxypyruvate <=> O-Phospho-L-serine. O-Phospho-L-serine + 2-Oxoglutarate <=> 3-Phosphonooxypyruvate + L-Glutamate (R04173, EC 2.6.1.52). Catalysed by phosphoserine aminotransferase: PSAT1 (101044552).
3. O-Phospho-L-serine => L-Serine. O-Phospho-L-serine + H2O <=> L-Serine + Orthophosphate (R00582, EC 3.1.3.3). Catalysed by phosphoserine phosphatase: PSPH (101050860).

[Reaction sequence 2]
1. Choline => Betaine aldehyde. Choline + Acceptor <=> Betaine aldehyde + Reduced acceptor (R01025, EC 1.1.99.1). Catalysed by choline dehydrogenase: CHDH (101042824).
2. Betaine aldehyde => Betaine. Betaine aldehyde + NAD+ + H2O <=> Betaine + NADH + 2 H+ (R02565, EC 1.2.1.8). Catalysed by aldehyde dehydrogenase family 7 member A1: ALDH7A1 (101045920). Alternatively: Betaine aldehyde + NADP+ + H2O <=> Betaine + NADPH + 2 H+ (R02566, EC 1.2.1.8). Catalysed by aldehyde dehydrogenase family 7 member A1: ALDH7A1.

[Reaction sequence 3]
1. Glycine + Lipoylprotein <=> [Protein]-S8-aminomethyldihydrolipoyllysine + CO2 (R03425, EC 1.4.4.2). Catalysed by glycine cleavage system P protein (glycine dehydrogenase): GLDC (101027438).
2. [Protein]-S8-aminomethyldihydrolipoyllysine + Tetrahydrofolate <=> Dihydrolipoylprotein + 5,10-Methylenetetrahydrofolate + Ammonia (R04125, EC 2.1.2.10). Catalysed by glycine cleavage system T protein (aminomethyltransferase): 101041390, AMT (101049203).
3. Dihydrolipoylprotein => Lipoylprotein. Dihydrolipoylprotein + NAD+ <=> Lipoylprotein + NADH + H+ (R03815, EC 1.8.1.4). Catalysed by dihydrolipoyl dehydrogenase: DLD (101050596).
4. From the substrate of step 2: Glycine + Tetrahydrofolate => Ammonia + 5,10-Methylenetetrahydrofolate. Glycine + Tetrahydrofolate + NAD+ <=> 5,10-Methylenetetrahydrofolate + Ammonia + CO2 + NADH + H+ (R01221, EC 1.4.1.27). Catalysed by glycine cleavage system P protein (glycine dehydrogenase): GLDC; dihydrolipoyl dehydrogenase: DLD; glycine cleavage system T protein (aminomethyltransferase): 101041390, AMT; glycine cleavage system H protein: GCSH (101040513).

[Reaction sequence 4]
1. Betaine => N,N-Dimethylglycine. Betaine + L-Homocysteine <=> N,N-Dimethylglycine + L-Methionine (R02821, EC 2.1.1.5). Catalysed by betaine-homocysteine S-methyltransferase: BHMT (101049322).
2. N,N-Dimethylglycine => Sarcosine. N,N-Dimethylglycine + Tetrahydrofolate + Electron-transferring flavoprotein <=> Sarcosine + 5,10-Methylenetetrahydrofolate + Reduced electron-transferring flavoprotein (R01565, EC 1.5.8.4). Catalysed by dimethylglycine dehydrogenase: DMGDH (101045195).
3. Sarcosine => Glycine. Sarcosine + Tetrahydrofolate + Electron-transferring flavoprotein <=> Glycine + 5,10-Methylenetetrahydrofolate + Reduced electron-transferring flavoprotein (R00611, EC 1.5.8.3). Catalysed by sarcosine dehydrogenase: SARDH (101038416).

[Reaction sequence 5]
1. L-Serine + L-Homocysteine => L-Cystathionine. L-Serine + L-Homocysteine <=> L-Cystathionine + H2O (R01290, EC 4.2.1.22). Catalysed by cystathionine beta-synthase: CBS (101033999).
2. L-Cystathionine <=> L-Cysteine. L-Cystathionine + H2O <=> L-Cysteine + Ammonia + 2-Oxobutanoate (R01001, EC 4.4.1.1). Catalysed by cystathionine gamma-lyase: CTH (101040933).

[Reaction sequence 6]
1. L-Arginine => Guanidinoacetate. L-Arginine + Glycine <=> L-Ornithine + Guanidinoacetate (R00565, EC 2.1.4.1). Catalysed by glycine amidinotransferase: GATM (101041854).
2. Guanidinoacetate => Creatine. S-Adenosyl-L-methionine + Guanidinoacetate <=> S-Adenosyl-L-homocysteine + Creatine (R01883, EC 2.1.1.2). Catalysed by guanidinoacetate N-methyltransferase: GAMT (101034312).
3. Creatine => Phosphocreatine. ATP + Creatine <=> ADP + Phosphocreatine (R01881, EC 2.7.3.2). Catalysed by creatine kinase: CKB (101039611), CKMT2 (101043687), 101044632, CKMT1B (101051932); creatine kinase M-type: CKM (101046588).
4. Phosphocreatine => Creatinine. Phosphocreatine <=> Creatinine + Orthophosphate (R07420). Non-enzymatic.

[Further reactions]
- Sarcosine => Glycine. Sarcosine + H2O + Oxygen <=> Glycine + Formaldehyde + Hydrogen peroxide (R00610, EC 1.5.3.1). Catalysed by sarcosine oxidase / L-pipecolate oxidase: PIPOX (101027876).
- Glycine <=> L-Serine. 5,10-Methylenetetrahydrofolate + Glycine + H2O <=> Tetrahydrofolate + L-Serine (R00945, EC 2.1.2.1). Catalysed by glycine hydroxymethyltransferase: SHMT2 (101030929), SHMT1 (101048112).
- L-Serine => Pyruvate. L-Serine <=> Pyruvate + Ammonia (R00220, EC 4.3.1.17, 4.3.1.19). Catalysed by L-serine/L-threonine ammonia-lyase: SDS (101039295), SDSL (101039604).
- Glycine => Glyoxylate. Glycine + H2O + Oxygen <=> Glyoxylate + Ammonia + Hydrogen peroxide (R00366, EC 1.4.3.3). Catalysed by D-amino-acid oxidase: DAO (101033399).
- Glycine <=> Sarcosine. S-Adenosyl-L-methionine + Glycine <=> S-Adenosyl-L-homocysteine + Sarcosine (R00367, EC 2.1.1.20). Catalysed by glycine N-methyltransferase: GNMT (101053276).
- Glycine <=> L-2-Amino-3-oxobutanoic acid. Acetyl-CoA + Glycine <=> CoA + L-2-Amino-3-oxobutanoic acid (R00371, EC 2.3.1.29). Catalysed by glycine C-acetyltransferase: 101041128.
- Aminoacetone => Methylglyoxal. Aminoacetone + H2O + Oxygen <=> Methylglyoxal + Ammonia + Hydrogen peroxide (R02529, EC 1.4.3.21, 1.4.3.4). Catalysed by monoamine oxidase: MAOB (101027505), 101040195; primary-amine oxidase: 101047774.
- Glycine <=> Glyoxylate. Glycine + 2-Oxoglutarate <=> Glyoxylate + L-Glutamate (R00372, EC 2.6.1.44). Catalysed by alanine-glyoxylate transaminase / (R)-3-amino-2-methylpropionate-pyruvate transaminase: AGXT2 (101045858); alanine-glyoxylate transaminase / serine-glyoxylate transaminase / serine-pyruvate transaminase: AGXT (101031290).
- Glycine => 5-Aminolevulinate. Succinyl-CoA + Glycine <=> 5-Aminolevulinate + CoA + CO2 (R00830, EC 2.3.1.37). Catalysed by 5-aminolevulinate synthase: ALAS2 (101033049), ALAS1 (101037628).
- L-Threonine => 2-Oxobutanoate. L-Threonine <=> 2-Oxobutanoate + Ammonia (R00996, EC 4.3.1.19). Catalysed by L-serine/L-threonine ammonia-lyase: SDS, SDSL.
- L-Threonine => L-2-Amino-3-oxobutanoic acid. L-Threonine + NAD+ <=> L-2-Amino-3-oxobutanoic acid + NADH + H+ (R01465, EC 1.1.1.103). Catalysed by threonine 3-dehydrogenase: 101046105.
- L-Serine <=> Hydroxypyruvate. L-Serine + Pyruvate <=> Hydroxypyruvate + L-Alanine (R00585, EC 2.6.1.51). Catalysed by alanine-glyoxylate transaminase / serine-glyoxylate transaminase / serine-pyruvate transaminase: AGXT.
- L-Serine <=> Glycine. L-Serine + Glyoxylate <=> Hydroxypyruvate + Glycine (R00588, EC 2.6.1.45). Catalysed by alanine-glyoxylate transaminase / serine-glyoxylate transaminase / serine-pyruvate transaminase: AGXT.
- L-Serine => L-Cysteine. L-Serine + Hydrogen sulfide <=> L-Cysteine + H2O (R00891, EC 4.2.1.22). Catalysed by cystathionine beta-synthase: CBS.
- D-Glycerate <=> Hydroxypyruvate. D-Glycerate + NAD+ <=> Hydroxypyruvate + NADH + H+ (R01388, EC 1.1.1.81). Catalysed by glyoxylate/hydroxypyruvate reductase: GRHPR (101048292).
- D-Glycerate <=> Hydroxypyruvate. D-Glycerate + NADP+ <=> Hydroxypyruvate + NADPH + H+ (R01392, EC 1.1.1.79, 1.1.1.81). Catalysed by glyoxylate/hydroxypyruvate reductase: GRHPR.
- D-Glycerate => 2-Phospho-D-glycerate. D-Glycerate + ATP <=> 2-Phospho-D-glycerate + ADP (R08572, EC 2.7.1.165). Catalysed by glycerate 2-kinase: GLYCTK (101052276).
- 2-Phospho-D-glycerate <=> 3-Phospho-D-glycerate (R01518, EC 5.4.2.11). Catalysed by 2,3-bisphosphoglycerate-dependent phosphoglycerate mutase: PGAM1 (101028879), PGAM2 (101053434), 104651218; bisphosphoglycerate/phosphoglycerate mutase: BPGM (101031409).

The pathway described above: Glycine, serine and threonine metabolism - Saimiri boliviensis boliviensis (Bolivian squirrel monkey)
KEGG pathway sbq00260
Class: Metabolism > Amino acid metabolism

[Modules complete in this genome]
- Serine biosynthesis, glycerate-3P => serine (M00020)
- Cysteine biosynthesis, homocysteine + serine => cysteine (M00338)
- Creatine pathway (M00047)
- Betaine biosynthesis, choline => betaine (M00555)
- Glycine cleavage system (M00621)
- Betaine metabolism, animals, betaine => glycine (M00974)
